One subsystem of AGORA2 Bacillus testis DSM 101190, a genome-scale metabolic model of Bacillus testis DSM 101190, version 2.01: 101 reactions and 30 genes.

reaction | equation | compartment | EC | gene rule | PMID
12-methyl-3-hydroxy-tetra-decanoyl-ACP hydro-lyase | 12-methyl-3-hydroxy-tetra-decanoyl-ACP -> 12-methyl-trans-tetra-dec-2-enoyl-ACP + Water | cytosol | 4.2.1.59 | BN1765_RS18795 | -
12-methyl-trans-tetra-dec-2-enoyl-ACPNAD+ oxidoreductase (A-specific) | 12-methyl-trans-tetra-dec-2-enoyl-ACP + proton + Nicotinamide adenine dinucleotide - reduced -> 12-methyl-tetra-decanoyl-ACP + Nicotinamide adenine dinucleotide | cytosol | 1.3.1.9 | BN1765_RS06480 | -
13-methyl-3-hydroxy-tetra-decanoyl-ACP hydro-lyase | 13-methyl-3-hydroxy-tetra-decanoyl-ACP -> 13-methyl-trans-tetra-dec-2-enoyl-ACP + Water | cytosol | 4.2.1.59 | BN1765_RS18795 | -
13-methyl-trans-tetra-dec-2-enoyl-ACPNAD+ oxidoreductase (A-specific) | 13-methyl-trans-tetra-dec-2-enoyl-ACP + proton + Nicotinamide adenine dinucleotide - reduced -> 13-methyl-tetra-decanoyl-ACP + Nicotinamide adenine dinucleotide | cytosol | 1.3.1.9 | BN1765_RS06480 | -
3-hydroxyacyl-[acyl-carrier-protein] dehydratase (n-C14:1) | (R)-3-hydroxy-cis-myristol-7-eoyl-[acyl-carrier protein] -> Water + trans-3-cis-7-myristoleoyl-[acyl-carrier protein] | cytosol | 4.2.1.59 | BN1765_RS18795 | -
3-hydroxyacyl-[acyl-carrier-protein] dehydratase (n-C18:1) | (R)-3-hydroxy-cis-vacc-11-enoyl-[acyl-carrier protein] -> Water + trans-3-cis-11-vacceoyl-[acyl-carrier protein] | cytosol | 4.2.1.59 | BN1765_RS18795 | -
6-methyl-3-hydroxy-octanoyl-ACP hydro-lyase | 6-methyl-3-hydroxy-octanoyl-ACP -> 6-methyl-trans-oct-2-enoyl-ACP + Water | cytosol | 4.2.1.59 | BN1765_RS18795 | -
6-methyl-trans-oct-2-enoyl-ACPNAD+ oxidoreductase (A-specific) | 6-methyl-trans-oct-2-enoyl-ACP + proton + Nicotinamide adenine dinucleotide - reduced -> 6-methyl-octanoyl-ACP + Nicotinamide adenine dinucleotide | cytosol | 1.3.1.9 | BN1765_RS06480 | -
7-methyl-3-hydroxy-octanoyl-ACP hydro-lyase | 7-methyl-3-hydroxy-octanoyl-ACP -> 7-methyl-trans-oct-2-enoyl-ACP + Water | cytosol | 4.2.1.59 | BN1765_RS18795 | -
7-methyl-trans-oct-2-enoyl-ACPNAD+ oxidoreductase (A-specific) | 7-methyl-trans-oct-2-enoyl-ACP + proton + Nicotinamide adenine dinucleotide - reduced -> 7-methyl-octanoyl-ACP + Nicotinamide adenine dinucleotide | cytosol | 1.3.1.9 | BN1765_RS06480 | -
9-methyl-3-hydroxy-decanoyl-ACP hydro-lyase | 9-methyl-3-hydroxy-decanoyl-ACP -> 9-methyl-trans-dec-2-enoyl-ACP + Water | cytosol | 4.2.1.59 | BN1765_RS18795 | -
9-methyl-trans-dec-2-enoyl-ACPNAD+ oxidoreductase (A-specific) | 9-methyl-trans-dec-2-enoyl-ACP + proton + Nicotinamide adenine dinucleotide - reduced -> 9-methyl-decanoyl-ACP + Nicotinamide adenine dinucleotide | cytosol | 1.3.1.9 | BN1765_RS06480 | -
acyl-CoA dehydrogenase (hexanoyl-CoA) | Flavin adenine dinucleotide oxidized + Hexanoyl-CoA (n-C6:0CoA) <-> Flavin adenine dinucleotide reduced + trans-Hex-2-enoyl-CoA | cytosol | 1.3.99.3 | BN1765_RS16790 or (BN1765_RS03460 or BN1765_RS10540) or (BN1765_RS19175 or BN1765_RS19170) | -
3-hydroxyacyl-CoA dehydratase (3-hydroxyhexanoyl-CoA) | (S)-3-Hydroxyhexanoyl-CoA <-> Water + trans-Hex-2-enoyl-CoA | cytosol | 4.2.1.17 | BN1765_RS16160 or BN1765_RS05840 or BN1765_RS10035 or BN1765_RS10040 or BN1765_RS15505 or BN1765_RS05845 or BN1765_RS08300 or BN1765_RS05850 | -
acyl-CoA dehydrogenase (octanoyl-CoA) | Flavin adenine dinucleotide oxidized + Octanoyl-CoA (n-C8:0CoA) <-> Flavin adenine dinucleotide reduced + trans-Oct-2-enoyl-CoA | cytosol | 1.3.3.6, 1.3.8.7, 1.3.8.8 | BN1765_RS16790 or (BN1765_RS03460 or BN1765_RS10540) or (BN1765_RS19170 or BN1765_RS19175) | -
3-hydroxyacyl-CoA dehydratase (3-hydroxyoctanoyl-CoA) | (S)-3-Hydroxyoctanoyl-CoA <-> Water + trans-Oct-2-enoyl-CoA | cytosol | 4.2.1.17 | BN1765_RS10035 or BN1765_RS16160 or BN1765_RS05840 or BN1765_RS08300 or BN1765_RS05850 or BN1765_RS05845 or BN1765_RS10040 or BN1765_RS15505 | -
acyl-CoA dehydrogenase (decanoyl-CoA) | Decanoyl-CoA (n-C10:0CoA) + Flavin adenine dinucleotide oxidized <-> trans-Dec-2-enoyl-CoA + Flavin adenine dinucleotide reduced | cytosol | 1.3.99.3 | BN1765_RS16790 or (BN1765_RS10540 or BN1765_RS03460) or (BN1765_RS19170 or BN1765_RS19175) | -
3-hydroxyacyl-CoA dehydratase (3-hydroxydecanoyl-CoA) | (S)-3-Hydroxydecanoyl-CoA <-> trans-Dec-2-enoyl-CoA + Water | cytosol | 4.2.1.17 | BN1765_RS10035 or BN1765_RS16160 or BN1765_RS05840 or BN1765_RS08300 or BN1765_RS05850 or BN1765_RS05845 or BN1765_RS10040 or BN1765_RS15505 | -
acyl-CoA dehydrogenase (dodecanoyl-CoA) | Dodecanoyl-CoA (n-C12:0CoA) + Flavin adenine dinucleotide oxidized <-> trans-Dodec-2-enoyl-CoA + Flavin adenine dinucleotide reduced | cytosol | 1.3.3.6, 1.3.8.7, 1.3.8.8 | BN1765_RS16790 or (BN1765_RS03460 or BN1765_RS10540) or (BN1765_RS19175 or BN1765_RS19170) | -
3-hydroxyacyl-CoA dehydratase (3-hydroxydodecanoyl-CoA) | (S)-3-Hydroxydodecanoyl-CoA <-> trans-Dodec-2-enoyl-CoA + Water | cytosol | 4.2.1.17 | BN1765_RS05840 or BN1765_RS16160 or BN1765_RS10035 or BN1765_RS05845 or BN1765_RS05850 or BN1765_RS08300 or BN1765_RS15505 or BN1765_RS10040 | -
enoyl-[acyl-carrier-protein] reductase (NADH) (n-C10:0) | proton + Nicotinamide adenine dinucleotide - reduced + trans-Dec-2-enoyl-[acyl-carrier protein] -> Decanoyl-ACP (n-C10:0ACP) + Nicotinamide adenine dinucleotide | cytosol | 1.3.1.9 | BN1765_RS06480 | -
3-oxoacyl-[acyl-carrier-protein] synthase (n-C12:0) | Decanoyl-ACP (n-C10:0ACP) + proton + Malonyl-[acyl-carrier protein] -> 3-Oxododecanoyl-[acyl-carrier protein] + acyl carrier protein + Carbon dioxide | cytosol | 2.3.1.41 | BN1765_RS06295 or BN1765_RS10810 | -
3-oxoacyl-[acyl-carrier-protein] reductase (n-C12:0) | 3-Oxododecanoyl-[acyl-carrier protein] + proton + Nicotinamide adenine dinucleotide phosphate - reduced <-> (R)-3-Hydroxydodecanoyl-[acyl-carrier protein] + Nicotinamide adenine dinucleotide phosphate | cytosol | 1.1.1.100 | BN1765_RS08660 | -
3-hydroxyacyl-[acyl-carrier-protein] dehydratase (n-C12:0) | (R)-3-Hydroxydodecanoyl-[acyl-carrier protein] -> Water + trans-Dodec-2-enoyl-[acyl-carrier protein] | cytosol | 4.2.1.59 | BN1765_RS18795 | -
enoyl-[acyl-carrier-protein] reductase (NADH) (n-C12:0) | proton + Nicotinamide adenine dinucleotide - reduced + trans-Dodec-2-enoyl-[acyl-carrier protein] -> Dodecanoyl-ACP (n-C12:0ACP) + Nicotinamide adenine dinucleotide | cytosol | 1.3.1.9 | BN1765_RS06480 | -
3-oxoacyl-[acyl-carrier-protein] synthase (n-C14:0) | Dodecanoyl-ACP (n-C12:0ACP) + proton + Malonyl-[acyl-carrier protein] -> 3-Oxotetradecanoyl-[acyl-carrier protein] + acyl carrier protein + Carbon dioxide | cytosol | 2.3.1.41 | BN1765_RS10810 or BN1765_RS06295 | -
3-oxoacyl-[acyl-carrier-protein] reductase (n-C14:0) | 3-Oxotetradecanoyl-[acyl-carrier protein] + proton + Nicotinamide adenine dinucleotide phosphate - reduced <-> (R)-3-Hydroxytetradecanoyl-[acyl-carrier protein] + Nicotinamide adenine dinucleotide phosphate | cytosol | 1.1.1.100 | BN1765_RS08660 | -
3-hydroxyacyl-[acyl-carrier-protein] dehydratase (n-C14:0) | (R)-3-Hydroxytetradecanoyl-[acyl-carrier protein] -> Water + trans-Tetradec-2-enoyl-[acyl-carrier protein] | cytosol | 4.2.1.59 | BN1765_RS18795 | -
enoyl-[acyl-carrier-protein] reductase (NADH) (n-C14:0) | proton + Nicotinamide adenine dinucleotide - reduced + trans-Tetradec-2-enoyl-[acyl-carrier protein] -> Myristoyl-ACP (n-C14:0ACP) + Nicotinamide adenine dinucleotide | cytosol | 1.3.1.9 | BN1765_RS06480 | -
3-oxoacyl-[acyl-carrier-protein] synthase (n-C16:0) | proton + Malonyl-[acyl-carrier protein] + Myristoyl-ACP (n-C14:0ACP) -> 3-Oxohexadecanoyl-[acyl-carrier protein] + acyl carrier protein + Carbon dioxide | cytosol | 2.3.1.41 | BN1765_RS10810 or BN1765_RS06295 | -
3-oxoacyl-[acyl-carrier-protein] reductase (n-C16:0) | 3-Oxohexadecanoyl-[acyl-carrier protein] + proton + Nicotinamide adenine dinucleotide phosphate - reduced <-> R-3-hydroxypalmitoyl-[acyl-carrier protein] + Nicotinamide adenine dinucleotide phosphate | cytosol | 1.1.1.100 | BN1765_RS08660 | -
acyl-[acyl-carrier-protein] synthetase  (n-C14:1) | acyl carrier protein + ATP + tetradecenoate (n-C14:1) -> AMP + Diphosphate + cis-tetradec-7-enoyl-[acyl-carrier protein] (n-C14:1) | cytosol | 6.2.1.20 | BN1765_RS08665 | -
acyl-[acyl-carrier-protein] synthetase  (n-C16:1) | acyl carrier protein + ATP + Hexadecenoate (n-C16:1) -> AMP + cis-hexadec-9-enoyl-[acyl-carrier protein] (n-C16:1) + Diphosphate | cytosol | - | BN1765_RS08665 | -
acyl-[acyl-carrier-protein] synthetase  (n-C12:0) | acyl carrier protein + ATP + laurate -> AMP + Dodecanoyl-ACP (n-C12:0ACP) + Diphosphate | cytosol | 6.2.1.20 | BN1765_RS08665 | -
acyl-[acyl-carrier-protein] synthetase  (n-C10:0) | acyl carrier protein + ATP + Decanoate (n-C10:0) -> AMP + Decanoyl-ACP (n-C10:0ACP) + Diphosphate | cytosol | 6.2.1.20 | BN1765_RS08665 | -
enoyl-[acyl-carrier-protein] reductase (NADPH) (n-C14:0) | proton + Nicotinamide adenine dinucleotide phosphate - reduced + trans-Tetradec-2-enoyl-[acyl-carrier protein] -> Myristoyl-ACP (n-C14:0ACP) + Nicotinamide adenine dinucleotide phosphate | cytosol | 1.3.1.10 | BN1765_RS04585 | -
enoyl-[acyl-carrier-protein] reductase (NADPH) (n-C12:0) | proton + Nicotinamide adenine dinucleotide phosphate - reduced + trans-Dodec-2-enoyl-[acyl-carrier protein] -> Dodecanoyl-ACP (n-C12:0ACP) + Nicotinamide adenine dinucleotide phosphate | cytosol | 1.3.1.10 | BN1765_RS04585 | -
enoyl-[acyl-carrier-protein] reductase (NADPH) (n-C10:0) | proton + Nicotinamide adenine dinucleotide phosphate - reduced + trans-Dec-2-enoyl-[acyl-carrier protein] -> Decanoyl-ACP (n-C10:0ACP) + Nicotinamide adenine dinucleotide phosphate | cytosol | 1.3.1.10 | BN1765_RS04585 | -
10-methyl-trans-undec-2-enoyl-ACPNAD+ oxidoreductase (A-specific) | 10-methyl-trans-undec-2-enoyl-ACP + proton + Nicotinamide adenine dinucleotide - reduced -> 10-methyl-undecanoyl-ACP + Nicotinamide adenine dinucleotide | cytosol | 1.3.1.9 | BN1765_RS06480 | -
10-methyl-trans-dodec-2-enoyl-ACPNAD+ oxidoreductase (A-specific) | 10-methyl-trans-dodec-2-enoyl-ACP + proton + Nicotinamide adenine dinucleotide - reduced -> 10-methyl-dodecanoyl-ACP + Nicotinamide adenine dinucleotide | cytosol | 1.3.1.9 | BN1765_RS06480 | -
11-methyl-trans-dodec-2-enoyl-ACPNAD+ oxidoreductase (A-specific) | 11-methyl-trans-dodec-2-enoyl-ACP + proton + Nicotinamide adenine dinucleotide - reduced -> 11-methyl-dodecanoyl-ACP + Nicotinamide adenine dinucleotide | cytosol | 1.3.1.9 | BN1765_RS06480 | -
12-methyl-trans-tridec-2-enoyl-ACPNAD+ oxidoreductase (A-specific) | 12-methyl-trans-tridec-2-enoyl-ACP + proton + Nicotinamide adenine dinucleotide - reduced -> 12-methyl-tridecanoyl-ACP + Nicotinamide adenine dinucleotide | cytosol | 1.3.1.9 | BN1765_RS06480 | -
14-methyl-trans-pentadec-2-enoyl-ACPNAD+ oxidoreductase (A-specific) | 14-methyl-trans-pentadec-2-enoyl-ACP + proton + Nicotinamide adenine dinucleotide - reduced -> 14-methyl-pentadecanoyl-ACP + Nicotinamide adenine dinucleotide | cytosol | 1.3.1.9 | BN1765_RS06480 | -
14-methyl-trans-hexa-dec-2-enoyl-ACPNAD+ oxidoreductase (A-specific) | 14-methyl-trans-hexa-dec-2-enoyl-ACP + proton + Nicotinamide adenine dinucleotide - reduced -> 14-methyl-hexa-decanoyl-ACP + Nicotinamide adenine dinucleotide | cytosol | 1.3.1.9 | BN1765_RS06480 | -
15-methyl-trans-hexa-dec-2-enoyl-ACPNAD+ oxidoreductase (A-specific) | 15-methyl-trans-hexa-dec-2-enoyl-ACP + proton + Nicotinamide adenine dinucleotide - reduced -> 15-methyl-hexa-decanoyl-ACP + Nicotinamide adenine dinucleotide | cytosol | 1.3.1.9 | BN1765_RS06480 | -
enoyl-[acyl-carrier-protein] reductase (NADH) (n-C16:0) | proton + Nicotinamide adenine dinucleotide - reduced + trans-Hexadec-2-enoyl-[acyl-carrier protein] -> Nicotinamide adenine dinucleotide + Palmitoyl-ACP (n-C16:0ACP) | cytosol | 1.3.1.9 | BN1765_RS06480 | -
3-oxoacyl-[acyl-carrier-protein] synthase (n-C18:0) | proton + Malonyl-[acyl-carrier protein] + Palmitoyl-ACP (n-C16:0ACP) -> 3-Oxooctadecanoyl-[acyl-carrier protein] + acyl carrier protein + Carbon dioxide | cytosol | 2.3.1.41 | BN1765_RS10810 or BN1765_RS06295 | -
3-oxoacyl-[acyl-carrier-protein] reductase (n-C18:0) | 3-Oxooctadecanoyl-[acyl-carrier protein] + proton + Nicotinamide adenine dinucleotide phosphate - reduced <-> (R)-3-Hydroxyoctadecanoyl-[acyl-carrier protein] + Nicotinamide adenine dinucleotide phosphate | cytosol | 1.1.1.100 | BN1765_RS08660 | -
3-hydroxyacyl-[acyl-carrier-protein] dehydratase (n-C18:0) | (R)-3-Hydroxyoctadecanoyl-[acyl-carrier protein] -> Water + trans-octadec-2-enoyl-[acyl-carrier protein] | cytosol | 4.2.1.59 | BN1765_RS18795 | -
enoyl-[acyl-carrier-protein] reductase (NADH) (n-C18:0) | proton + Nicotinamide adenine dinucleotide - reduced + trans-octadec-2-enoyl-[acyl-carrier protein] -> Nicotinamide adenine dinucleotide + Octadecanoyl-ACP (n-C18:0ACP) | cytosol | 1.3.1.9 | BN1765_RS06480 | -
enoyl-[acyl-carrier-protein] reductase (NADPH) (n-C18:0) | proton + Nicotinamide adenine dinucleotide phosphate - reduced + trans-octadec-2-enoyl-[acyl-carrier protein] -> Nicotinamide adenine dinucleotide phosphate + Octadecanoyl-ACP (n-C18:0ACP) | cytosol | 1.3.1.10 | BN1765_RS04585 | -
4-methyl-trans-pent-2-enoyl-ACPNAD+ oxidoreductase (A-specific) | 4-methyl-trans-pent-2-enoyl-ACP + proton + Nicotinamide adenine dinucleotide - reduced -> 4-methyl-pentanoyl-ACP + Nicotinamide adenine dinucleotide | cytosol | 1.3.1.9 | BN1765_RS06480 | -
4-methyl-trans-hex-2-enoyl-ACPNAD+ oxidoreductase (A-specific) | 4-methyl-trans-hex-2-enoyl-ACP + proton + Nicotinamide adenine dinucleotide - reduced -> 4-methyl-hexanoyl-ACP + Nicotinamide adenine dinucleotide | cytosol | 1.3.1.9 | BN1765_RS06480 | -
5-methyl-trans-hex-2-enoyl-ACPNAD+ oxidoreductase (A-specific) | 5-methyl-trans-hex-2-enoyl-ACP + proton + Nicotinamide adenine dinucleotide - reduced -> 5-methyl-hexanoyl-ACP + Nicotinamide adenine dinucleotide | cytosol | 1.3.1.9 | BN1765_RS06480 | -
6-methyl-trans-hept-2-enoyl-ACPNAD+ oxidoreductase (A-specific) | 6-methyl-trans-hept-2-enoyl-ACP + proton + Nicotinamide adenine dinucleotide - reduced -> 6-methyl-heptanoyl-ACP + Nicotinamide adenine dinucleotide | cytosol | 1.3.1.9 | BN1765_RS06480 | -
8-methyl-trans-dec-2-enoyl-ACPNAD+ oxidoreductase (A-specific) | 8-methyl-trans-dec-2-enoyl-ACP + proton + Nicotinamide adenine dinucleotide - reduced -> 8-methyl-decanoyl-ACP + Nicotinamide adenine dinucleotide | cytosol | 1.3.1.9 | BN1765_RS06480 | -
8-methyl-trans-non-2-enoyl-ACPNAD+ oxidoreductase (A-specific) | 8-methyl-trans-non-2-enoyl-ACP + proton + Nicotinamide adenine dinucleotide - reduced -> 8-methyl-nonanoyl-ACP + Nicotinamide adenine dinucleotide | cytosol | 1.3.1.9 | BN1765_RS06480 | -
3-hydroxyacyl-CoA dehydratase (3-hydroxyisobutyryl-CoA) | 2-Methylprop-2-enoyl-CoA + Water -> (S)-3-Hydroxyisobutyryl-CoA | cytosol | 4.2.1.17 | BN1765_RS05845 or BN1765_RS08300 or BN1765_RS05850 or BN1765_RS10040 or BN1765_RS15505 or BN1765_RS16160 or BN1765_RS05840 or BN1765_RS10035 | -
2-Methylprop-2-enoyl-CoA (2-Methylbut-2-enoyl-CoA) | 2-methylcrotonoyl-CoA(4-) + Water <-> (2S,3S)-3-hydroxy-2-methylbutanoyl-CoA(4-) | cytosol | 4.2.1.17 | BN1765_RS05840 or BN1765_RS16160 or BN1765_RS10035 or BN1765_RS15505 or BN1765_RS10040 or BN1765_RS05845 or BN1765_RS05850 or BN1765_RS08300 | -
3-hydroxyacyl-CoA dehydrogenase (2-Methylacetoacetyl-CoA) | (2S,3S)-3-hydroxy-2-methylbutanoyl-CoA(4-) + Nicotinamide adenine dinucleotide <-> 2-methylacetoacetyl-CoA(4-) + proton + Nicotinamide adenine dinucleotide - reduced | cytosol | 1.1.1.35 | BN1765_RS12705 or BN1765_RS10045 | -
Fatty-Acid- Coenzyme A Ligase (Tetradecanoate) | ATP + Coenzyme A + tetradecanoate (n-C14:0) -> AMP + Diphosphate + Tetradecanoyl-CoA (n-C14:0CoA) | cytosol | 6.2.1.3 | BN1765_RS06125 or BN1765_RS16215 or BN1765_RS05990 or BN1765_RS03475 or BN1765_RS09610 or BN1765_RS15515 or BN1765_RS03470 | -
acyl-CoA dehydrogenase (tetradecanoyl-CoA) | Flavin adenine dinucleotide oxidized + Tetradecanoyl-CoA (n-C14:0CoA) <-> Flavin adenine dinucleotide reduced + trans-Tetradec-2-enoyl-CoA | cytosol | 1.3.3.6, 1.3.8.7, 1.3.8.8 | BN1765_RS16790 or (BN1765_RS10540 or BN1765_RS03460) | -
3-hydroxyacyl-CoA dehydratase (3-hydroxytetradecanoyl-CoA) | (S)-3-Hydroxytetradecanoyl-CoA <-> Water + trans-Tetradec-2-enoyl-CoA | cytosol | 4.2.1.17 | BN1765_RS15505 or BN1765_RS10040 or BN1765_RS05850 or BN1765_RS08300 or BN1765_RS05845 or BN1765_RS10035 or BN1765_RS05840 or BN1765_RS16160 | -
C160 Fatty Acid Activation | ATP + Coenzyme A + Hexadecanoate (n-C16:0) -> AMP + Palmitoyl-CoA (n-C16:0CoA) + Diphosphate | cytosol | 6.2.1.3 | BN1765_RS06125 or BN1765_RS09610 or BN1765_RS03475 or BN1765_RS16215 or BN1765_RS05990 or BN1765_RS03470 or BN1765_RS15515 | -
acyl-CoA dehydrogenase (hexadecanoyl-CoA) | Flavin adenine dinucleotide oxidized + Palmitoyl-CoA (n-C16:0CoA) <-> Flavin adenine dinucleotide reduced + trans-Hexadec-2-enoyl-CoA | cytosol | 1.3.3.6, 1.3.8.7, 1.3.8.8 | BN1765_RS16790 or (BN1765_RS03460 or BN1765_RS10540) or (BN1765_RS19170 or BN1765_RS19175) | -
3-hydroxyacyl-CoA dehydratase (3-hydroxyhexadecanoyl-CoA) | (S)-3-Hydroxyhexadecanoyl-CoA <-> Water + trans-Hexadec-2-enoyl-CoA | cytosol | 4.2.1.17 | BN1765_RS05845 or BN1765_RS08300 or BN1765_RS05850 or BN1765_RS10040 or BN1765_RS15505 or BN1765_RS16160 or BN1765_RS05840 or BN1765_RS10035 | -
Fatty-Acid- Coenzyme A Ligase (Hexadecenoate) | ATP + Coenzyme A + Hexadecenoate (n-C16:1) <-> AMP + Hexadecenoyl-CoA (n-C16:1CoA) + Diphosphate | cytosol | - | BN1765_RS06125 or BN1765_RS05990 or BN1765_RS16215 or BN1765_RS03475 or BN1765_RS09610 or BN1765_RS03470 or BN1765_RS15515 | -
C180 Fatty Acid Activation | ATP + Coenzyme A + octadecanoate (n-C18:0) -> AMP + Diphosphate + Stearoyl-CoA (n-C18:0CoA) | cytosol | 6.2.1.3 | BN1765_RS03470 or BN1765_RS15515 or BN1765_RS06125 or BN1765_RS09610 or BN1765_RS03475 or BN1765_RS16215 or BN1765_RS05990 | -
C181 Fatty Acid Activation | ATP + Coenzyme A + octadecenoate (n-C18:1) -> AMP + Octadecenoyl-CoA (n-C18:1CoA) + Diphosphate | cytosol | 6.2.1.3 | BN1765_RS06125 or BN1765_RS16215 or BN1765_RS05990 or BN1765_RS03475 or BN1765_RS09610 or BN1765_RS03470 or BN1765_RS15515 | -
fatty-acid--CoA ligase (ANTEISO15) | ATP + Coenzyme A + Fatty acid (Anteiso-C15:0) <-> fa4coa,Anteiso-C15:0 CoA Anteisopentadecanoyl-CoA + AMP + Diphosphate | cytosol | 6.2.1.3 | BN1765_RS03470 or BN1765_RS15515 or BN1765_RS06125 or BN1765_RS05990 or BN1765_RS16215 or BN1765_RS09610 or BN1765_RS03475 | -
fatty-acid--CoA ligase (ANTEISO17) | ATP + Coenzyme A + Fatty acid (Anteiso-C17:0) <-> fa12coa,Anteiso-C17:0 CoA Anteisoheptadecanoyl-CoA + AMP + Diphosphate | cytosol | 6.2.1.3 | BN1765_RS16215 or BN1765_RS05990 or BN1765_RS09610 or BN1765_RS03475 or BN1765_RS06125 or BN1765_RS03470 or BN1765_RS15515 | -
fatty-acid--CoA ligase (ISO14) | ATP + Coenzyme A + Fatty acid (Iso-C14:0) <-> AMP + fa1coa,Iso-C14:0 CoA Isotetradecanoyl-CoA + Diphosphate | cytosol | 6.2.1.3 | BN1765_RS15515 or BN1765_RS03470 or BN1765_RS03475 or BN1765_RS09610 or BN1765_RS05990 or BN1765_RS16215 or BN1765_RS06125 | -
fatty-acid--CoA ligase (ISO15) | ATP + Coenzyme A + Fatty acid (Iso-C15:0) <-> AMP + fa3coa,Iso-C15:0 CoA Isopentadecanoyl-CoA + Diphosphate | cytosol | 6.2.1.3 | BN1765_RS15515 or BN1765_RS03470 or BN1765_RS06125 or BN1765_RS05990 or BN1765_RS16215 or BN1765_RS03475 or BN1765_RS09610 | -
fatty-acid--CoA ligase (ISO16) | ATP + Coenzyme A + Fatty acid (iso-C16:0) <-> AMP + fa6coa,Iso-C16:0 CoA Isohexadecanoyl-CoA + Diphosphate | cytosol | 6.2.1.3 | BN1765_RS15515 or BN1765_RS03470 or BN1765_RS09610 or BN1765_RS03475 or BN1765_RS16215 or BN1765_RS05990 or BN1765_RS06125 | -
fatty-acid--CoA ligase (ISO17) | ATP + Coenzyme A + Fatty acid (Iso-C17:0) <-> AMP + fa11coa, Iso-C17:0 CoA Isoheptadecanoyl-CoA + Diphosphate | cytosol | 6.2.1.3 | BN1765_RS16215 or BN1765_RS05990 or BN1765_RS09610 or BN1765_RS03475 or BN1765_RS06125 or BN1765_RS03470 or BN1765_RS15515 | -
3-hydroxyacyl-CoA dehydrogenase (acetoacetyl-CoA) | Acetoacetyl-CoA + proton + Nicotinamide adenine dinucleotide - reduced <-> (S)-3-hydroxybutanoyl-CoA(4-) + Nicotinamide adenine dinucleotide | cytosol | 1.1.1.35 | BN1765_RS17385 or (BN1765_RS10045 or BN1765_RS12705) or (BN1765_RS08300 or BN1765_RS05850 or BN1765_RS05845 or BN1765_RS10040 or BN1765_RS15505 or BN1765_RS10035 or BN1765_RS16160 or BN1765_RS05840) | -
3-hydroxyacyl-CoA dehydratase (3-hydroxybutanoyl-CoA) | (S)-3-hydroxybutanoyl-CoA(4-) <-> crotonoyl-CoA(4-) + Water | cytosol | 4.2.1.17 | BN1765_RS10035 or BN1765_RS05840 or BN1765_RS16160 or BN1765_RS15505 or BN1765_RS10040 or BN1765_RS05850 or BN1765_RS08300 or BN1765_RS05845 | -
3-hydroxyacyl-CoA dehydrogenase (3-oxohexanoyl-CoA) | 3-Oxohexanoyl-CoA + proton + Nicotinamide adenine dinucleotide - reduced <-> (S)-3-Hydroxyhexanoyl-CoA + Nicotinamide adenine dinucleotide | cytosol | 1.1.1.35 | BN1765_RS17385 or (BN1765_RS12705 or BN1765_RS10045) | -
3-hydroxyacyl-CoA dehydrogenase (3-oxooctanoyl-CoA) | 3-Oxooctanoyl-CoA + proton + Nicotinamide adenine dinucleotide - reduced <-> (S)-3-Hydroxyoctanoyl-CoA + Nicotinamide adenine dinucleotide | cytosol | 1.1.1.35 | BN1765_RS17385 | -
3-hydroxyacyl-CoA dehydrogenase (3-oxodecanoyl-CoA) | 3-Oxodecanoyl-CoA + proton + Nicotinamide adenine dinucleotide - reduced <-> (S)-3-Hydroxydecanoyl-CoA + Nicotinamide adenine dinucleotide | cytosol | 1.1.1.35 | BN1765_RS17385 | -
3-hydroxyacyl-CoA dehydrogenase (3-oxododecanoyl-CoA) | 3-Oxododecanoyl-CoA + proton + Nicotinamide adenine dinucleotide - reduced <-> (S)-3-Hydroxydodecanoyl-CoA + Nicotinamide adenine dinucleotide | cytosol | 1.1.1.35 | BN1765_RS17385 | -
3-hydroxyacyl-CoA dehydrogenase (3-oxotetradecanoyl-CoA) | 3-Oxotetradecanoyl-CoA + proton + Nicotinamide adenine dinucleotide - reduced <-> (S)-3-Hydroxytetradecanoyl-CoA + Nicotinamide adenine dinucleotide | cytosol | 1.1.1.35 | BN1765_RS17385 | -
3-hydroxyacyl-CoA dehydrogenase (3-oxohexadecanoyl-CoA) | 3-oxopalmitoyl-CoA(4-) + proton + Nicotinamide adenine dinucleotide - reduced <-> (S)-3-Hydroxyhexadecanoyl-CoA + Nicotinamide adenine dinucleotide | cytosol | 1.1.1.35 | BN1765_RS17385 | -
3-hydroxyadipyl-CoA dehydrogenase (NADH) | (3S)-3-Hydroxyadipyl-CoA + Nicotinamide adenine dinucleotide -> proton + Nicotinamide adenine dinucleotide - reduced + 3-Oxoadipyl-CoA | cytosol | 1.1.1.35 | BN1765_RS12705 or BN1765_RS10045 | -
beta-ketoacyl-ACP synthase | Acetyl-ACP + proton + Malonyl-[acyl-carrier protein] -> acyl carrier protein + Acetoacetyl-ACP + Carbon dioxide | cytosol | 2.3.1.41 | BN1765_RS06295 or BN1765_RS10810 | -
3-oxoacyl-[acyl-carrier-protein] reductase (n-C4:0) | Acetoacetyl-ACP + proton + Nicotinamide adenine dinucleotide phosphate - reduced <-> (3R)-3-Hydroxyacyl-[acyl-carrier protein] + Nicotinamide adenine dinucleotide phosphate | cytosol | 1.1.1.100 | BN1765_RS08660 | -
3-hydroxyacyl-[acyl-carrier-protein] dehydratase (n-C4:0) | (3R)-3-Hydroxyacyl-[acyl-carrier protein] -> But-2-enoyl-[acyl-carrier protein] + Water | cytosol | 4.2.1.59 | BN1765_RS18795 | -
enoyl-[acyl-carrier-protein] reductase (NADH) (n-C4:0) | But-2-enoyl-[acyl-carrier protein] + proton + Nicotinamide adenine dinucleotide - reduced -> Butyryl-ACP (n-C4:0ACP) + Nicotinamide adenine dinucleotide | cytosol | 1.3.1.9 | BN1765_RS06480 | -
3-oxoacyl-[acyl-carrier-protein] synthase (n-C6:0) | Butyryl-ACP (n-C4:0ACP) + proton + Malonyl-[acyl-carrier protein] -> 3-Oxohexanoyl-[acyl-carrier protein] + acyl carrier protein + Carbon dioxide | cytosol | 2.3.1.41 | BN1765_RS10810 or BN1765_RS06295 | -
3-oxoacyl-[acyl-carrier-protein] reductase (n-C6:0) | 3-Oxohexanoyl-[acyl-carrier protein] + proton + Nicotinamide adenine dinucleotide phosphate - reduced <-> (R)-3-Hydroxyhexanoyl-[acyl-carrier protein] + Nicotinamide adenine dinucleotide phosphate | cytosol | 1.1.1.100 | BN1765_RS08660 | -
3-hydroxyacyl-[acyl-carrier-protein] dehydratase (n-C6:0) | (R)-3-Hydroxyhexanoyl-[acyl-carrier protein] -> Water + trans-Hex-2-enoyl-[acyl-carrier protein] | cytosol | 4.2.1.59 | BN1765_RS18795 | -
enoyl-[acyl-carrier-protein] reductase (NADH) (n-C6:0) | proton + Nicotinamide adenine dinucleotide - reduced + trans-Hex-2-enoyl-[acyl-carrier protein] -> Hexanoyl-ACP (n-C6:0ACP) + Nicotinamide adenine dinucleotide | cytosol | 1.3.1.9 | BN1765_RS06480 | -
3-oxoacyl-[acyl-carrier-protein] synthase (n-C8:0) | proton + Hexanoyl-ACP (n-C6:0ACP) + Malonyl-[acyl-carrier protein] -> 3-Oxooctanoyl-[acyl-carrier protein] + acyl carrier protein + Carbon dioxide | cytosol | 2.3.1.41 | BN1765_RS10810 or BN1765_RS06295 | -
3-oxoacyl-[acyl-carrier-protein] reductase (n-C8:0) | 3-Oxooctanoyl-[acyl-carrier protein] + proton + Nicotinamide adenine dinucleotide phosphate - reduced <-> (R)-3-Hydroxyoctanoyl-[acyl-carrier protein] + Nicotinamide adenine dinucleotide phosphate | cytosol | 1.1.1.100 | BN1765_RS08660 | -
3-hydroxyacyl-[acyl-carrier-protein] dehydratase (n-C8:0) | (R)-3-Hydroxyoctanoyl-[acyl-carrier protein] -> Water + trans-Oct-2-enoyl-[acyl-carrier protein] | cytosol | 4.2.1.59 | BN1765_RS18795 | -
enoyl-[acyl-carrier-protein] reductase (NADH) (n-C8:0) | proton + Nicotinamide adenine dinucleotide - reduced + trans-Oct-2-enoyl-[acyl-carrier protein] -> Nicotinamide adenine dinucleotide + Octanoyl-ACP (n-C8:0ACP) | cytosol | 1.3.1.9 | BN1765_RS06480 | -
3-oxoacyl-[acyl-carrier-protein] synthase (n-C10:0) | proton + Malonyl-[acyl-carrier protein] + Octanoyl-ACP (n-C8:0ACP) -> 3-Oxodecanoyl-[acyl-carrier protein] + acyl carrier protein + Carbon dioxide | cytosol | 2.3.1.41 | BN1765_RS06295 or BN1765_RS10810 | -
3-oxoacyl-[acyl-carrier-protein] reductase (n-C10:0) | 3-Oxodecanoyl-[acyl-carrier protein] + proton + Nicotinamide adenine dinucleotide phosphate - reduced <-> (R)-3-Hydroxydecanoyl-[acyl-carrier protein] + Nicotinamide adenine dinucleotide phosphate | cytosol | 1.1.1.100 | BN1765_RS08660 | -
enoyl-[acyl-carrier-protein] reductase (NADPH) (n-C8:0) | proton + Nicotinamide adenine dinucleotide phosphate - reduced + trans-Oct-2-enoyl-[acyl-carrier protein] -> Nicotinamide adenine dinucleotide phosphate + Octanoyl-ACP (n-C8:0ACP) | cytosol | 1.3.1.10 | BN1765_RS04585 | -
enoyl-[acyl-carrier-protein] reductase (NADPH) (n-C6:0) | proton + Nicotinamide adenine dinucleotide phosphate - reduced + trans-Hex-2-enoyl-[acyl-carrier protein] -> Hexanoyl-ACP (n-C6:0ACP) + Nicotinamide adenine dinucleotide phosphate | cytosol | 1.3.1.10 | BN1765_RS04585 | -
enoyl-[acyl-carrier-protein] reductase (NADPH) (n-C4:0) | But-2-enoyl-[acyl-carrier protein] + proton + Nicotinamide adenine dinucleotide phosphate - reduced -> Butyryl-ACP (n-C4:0ACP) + Nicotinamide adenine dinucleotide phosphate | cytosol | 1.3.1.10 | BN1765_RS04585 | -

Genes: BN1765_RS18795, BN1765_RS08660, BN1765_RS06295, BN1765_RS10810, BN1765_RS08665, BN1765_RS16790, BN1765_RS03460, BN1765_RS10540, BN1765_RS19175, BN1765_RS19170, BN1765_RS06480, BN1765_RS04585, BN1765_RS10035, BN1765_RS05840, BN1765_RS16160, BN1765_RS15505, BN1765_RS10040, BN1765_RS05850, BN1765_RS08300, BN1765_RS05845, BN1765_RS06125, BN1765_RS16215, BN1765_RS05990, BN1765_RS03475, BN1765_RS09610, BN1765_RS15515, BN1765_RS03470, BN1765_RS17385, BN1765_RS10045, BN1765_RS12705

Subsystem: Fatty acid synthesis